Myo-inositol degradation into D-glucuronate in Vespula germanica

Class: Polyol metabolism. Proteins placed by automatic annotation (unreviewed entries).

Sub-pathway: D-glucuronate from myo-inositol
Step 1 of 1: inositol oxygenase (EC 1.13.99.1). Genes: HZH68_014265 (A0A834JAJ9)
  myo-inositol + O2 = D-glucuronate + H2O + H(+) [RHEA:23696]
